A KEGG organism pathway
Organism: Cellulophaga omnivescoria (Prokaryotes > Bacteria > Bacteroidota > Cellulophaga)
Genes are placed on KEGG's reference pathway by orthology. The organism may not use every step.

## Reaction sequence 1
1) Pyruvate + Thiamin diphosphate => 2-(alpha-Hydroxyethyl)thiamine diphosphate. Pyruvate + Thiamin diphosphate <=> 2-(alpha-Hydroxyethyl)thiamine diphosphate + CO2 (R00014, EC 1.2.4.1). Catalysed by pyruvate dehydrogenase E1 component subunit alpha: pdhA (PBN93_10295); pyruvate dehydrogenase E1 component subunit beta: PBN93_09715.
2) 2-(alpha-Hydroxyethyl)thiamine diphosphate + Enzyme N6-(lipoyl)lysine <=> [Dihydrolipoyllysine-residue acetyltransferase] S-acetyldihydrolipoyllysine + Thiamin diphosphate (R03270, EC 1.2.4.1). Catalysed by pyruvate dehydrogenase E1 component subunit alpha: pdhA; pyruvate dehydrogenase E1 component subunit beta: PBN93_09715.
3) [Dihydrolipoyllysine-residue acetyltransferase] S-acetyldihydrolipoyllysine => Acetyl-CoA + Enzyme N6-(dihydrolipoyl)lysine. Acetyl-CoA + Enzyme N6-(dihydrolipoyl)lysine <=> CoA + [Dihydrolipoyllysine-residue acetyltransferase] S-acetyldihydrolipoyllysine (R02569, EC 2.3.1.12). Catalysed by pyruvate dehydrogenase E2 component (dihydrolipoyllysine-residue acetyltransferase): PBN93_10300.
* Alternative to steps 1-3: Pyruvate => Acetyl-CoA. Pyruvate + CoA + NAD+ <=> Acetyl-CoA + CO2 + NADH + H+ (R00209, EC 1.2.1.104). Catalysed by pyruvate dehydrogenase E1 component subunit alpha: pdhA; pyruvate dehydrogenase E1 component subunit beta: PBN93_09715; dihydrolipoyl dehydrogenase: lpdA (PBN93_00945), lpdA (PBN93_15145); pyruvate dehydrogenase E2 component (dihydrolipoyllysine-residue acetyltransferase): PBN93_10300.
4) Enzyme N6-(dihydrolipoyl)lysine <=> Enzyme N6-(lipoyl)lysine. Enzyme N6-(dihydrolipoyl)lysine + NAD+ <=> Enzyme N6-(lipoyl)lysine + NADH + H+ (R07618, EC 1.8.1.4). Catalysed by dihydrolipoyl dehydrogenase: lpdA.

## Reaction sequence 2
1) Octanoyl-[acp] => [Lipoyl-carrier protein E2]-N6-octanoyl-L-lysine. Octanoyl-[acp] + Lipoyl-carrier protein E2 <=> [Lipoyl-carrier protein E2]-N6-octanoyl-L-lysine + Acyl-carrier protein (R12427, EC 2.3.1.181). Catalysed by lipoyl(octanoyl) transferase: lipB (PBN93_03390).
2) [Lipoyl-carrier protein E2]-N6-octanoyl-L-lysine => Enzyme N6-(dihydrolipoyl)lysine. [Lipoyl-carrier protein E2]-N6-octanoyl-L-lysine + [Fe-S] cluster scaffold protein carrying a [4Fe-4S]2+ cluster + 2 S-Adenosyl-L-methionine + 2 Reduced [2Fe-2S] ferredoxin + 8 H+ <=> Enzyme N6-(dihydrolipoyl)lysine + [Fe-S] cluster scaffold protein + 2 Hydrogen sulfide + 4 Fe2+ + 2 L-Methionine + 2 5'-Deoxyadenosine + 2 Oxidized [2Fe-2S] ferredoxin (R12423, EC 2.8.1.8). Catalysed by lipoyl synthase: lipA (PBN93_02950).
3) From the substrate of step 1: Octanoyl-[acp] => [Glycine cleavage system H]-N6-octanoyl-L-lysine. Octanoyl-[acp] + Glycine cleavage system H <=> [Glycine cleavage system H]-N6-octanoyl-L-lysine + Acyl-carrier protein (R12428, EC 2.3.1.181). Catalysed by lipoyl(octanoyl) transferase: lipB.
4) [Glycine cleavage system H]-N6-octanoyl-L-lysine => Dihydrolipoylprotein. [Glycine cleavage system H]-N6-octanoyl-L-lysine + [Fe-S] cluster scaffold protein carrying a [4Fe-4S]2+ cluster + 2 S-Adenosyl-L-methionine + 2 Reduced [2Fe-2S] ferredoxin + 8 H+ <=> Dihydrolipoylprotein + [Fe-S] cluster scaffold protein + 2 Hydrogen sulfide + 4 Fe2+ + 2 L-Methionine + 2 5'-Deoxyadenosine + 2 Oxidized [2Fe-2S] ferredoxin (R12424, EC 2.8.1.8). Catalysed by lipoyl synthase: lipA.

## Reaction sequence 3
1) Glycine + Lipoylprotein <=> [Protein]-S8-aminomethyldihydrolipoyllysine + CO2 (R03425, EC 1.4.4.2). Catalysed by glycine cleavage system P protein (glycine dehydrogenase): gcvP (PBN93_10360).
2) [Protein]-S8-aminomethyldihydrolipoyllysine + Tetrahydrofolate <=> Dihydrolipoylprotein + 5,10-Methylenetetrahydrofolate + Ammonia (R04125, EC 2.1.2.10). Catalysed by glycine cleavage system T protein (aminomethyltransferase): gcvT (PBN93_01425).
3) Dihydrolipoylprotein <=> Lipoylprotein. Dihydrolipoylprotein + NAD+ <=> Lipoylprotein + NADH + H+ (R03815, EC 1.8.1.4). Catalysed by dihydrolipoyl dehydrogenase: lpdA.
4) From the substrate of step 2: Glycine + Tetrahydrofolate => Ammonia + 5,10-Methylenetetrahydrofolate. Glycine + Tetrahydrofolate + NAD+ <=> 5,10-Methylenetetrahydrofolate + Ammonia + CO2 + NADH + H+ (R01221, EC 1.4.1.27). Catalysed by glycine cleavage system P protein (glycine dehydrogenase): gcvP; dihydrolipoyl dehydrogenase: lpdA; glycine cleavage system T protein (aminomethyltransferase): gcvT; glycine cleavage system H protein: gcvH (PBN93_09310).

## Further reactions
* 2-Oxoglutarate + Thiamin diphosphate => 3-Carboxy-1-hydroxypropyl-ThPP. 2-Oxoglutarate + Thiamin diphosphate <=> 3-Carboxy-1-hydroxypropyl-ThPP + CO2 (R00621, EC 1.2.4.2). Catalysed by 2-oxoglutarate dehydrogenase E1 component: PBN93_09010.
* 3-Carboxy-1-hydroxypropyl-ThPP + Enzyme N6-(lipoyl)lysine <=> [Dihydrolipoyllysine-residue succinyltransferase] S-succinyldihydrolipoyllysine + Thiamin diphosphate (R03316, EC 1.2.4.2). Catalysed by 2-oxoglutarate dehydrogenase E1 component: PBN93_09010.
* Links Thiamin diphosphate + 3-Methyl-2-oxobutanoic acid and 2-Methyl-1-hydroxypropyl-ThPP. 3-Methyl-2-oxobutanoic acid + Thiamin diphosphate <=> 2-Methyl-1-hydroxypropyl-ThPP + CO2 (R07599, EC 1.2.4.4). Catalysed by 2-oxoisovalerate dehydrogenase E1 component: PBN93_14620.
* Links 2-Methyl-1-hydroxypropyl-ThPP + Enzyme N6-(lipoyl)lysine and Thiamin diphosphate + [Dihydrolipoyllysine-residue (2-methylpropanoyl)transferase] S-(2-methylpropanoyl)dihydrolipoyllysine. 2-Methyl-1-hydroxypropyl-ThPP + Enzyme N6-(lipoyl)lysine <=> [Dihydrolipoyllysine-residue (2-methylpropanoyl)transferase] S-(2-methylpropanoyl)dihydrolipoyllysine + Thiamin diphosphate (R07600, EC 1.2.4.4). Catalysed by 2-oxoisovalerate dehydrogenase E1 component: PBN93_14620.
* Links Thiamin diphosphate + 4-Methyl-2-oxopentanoate and 3-Methyl-1-hydroxybutyl-ThPP. 4-Methyl-2-oxopentanoate + Thiamin diphosphate <=> 3-Methyl-1-hydroxybutyl-ThPP + CO2 (R07601, EC 1.2.4.4). Catalysed by 2-oxoisovalerate dehydrogenase E1 component: PBN93_14620.
* Links 3-Methyl-1-hydroxybutyl-ThPP + Enzyme N6-(lipoyl)lysine and Thiamin diphosphate + [Dihydrolipoyllysine-residue (2-methylpropanoyl)transferase] S-(3-methylbutanoyl)dihydrolipoyllysine. 3-Methyl-1-hydroxybutyl-ThPP + Enzyme N6-(lipoyl)lysine <=> [Dihydrolipoyllysine-residue (2-methylpropanoyl)transferase] S-(3-methylbutanoyl)dihydrolipoyllysine + Thiamin diphosphate (R07602, EC 1.2.4.4). Catalysed by 2-oxoisovalerate dehydrogenase E1 component: PBN93_14620.
* Links Thiamin diphosphate + (S)-3-Methyl-2-oxopentanoic acid and 2-Methyl-1-hydroxybutyl-ThPP. (S)-3-Methyl-2-oxopentanoic acid + Thiamin diphosphate <=> 2-Methyl-1-hydroxybutyl-ThPP + CO2 (R07603, EC 1.2.4.4). Catalysed by 2-oxoisovalerate dehydrogenase E1 component: PBN93_14620.
* Links 2-Methyl-1-hydroxybutyl-ThPP + Enzyme N6-(lipoyl)lysine and Thiamin diphosphate + [Dihydrolipoyllysine-residue (2-methylpropanoyl)transferase] S-(2-methylbutanoyl)dihydrolipoyllysine. 2-Methyl-1-hydroxybutyl-ThPP + Enzyme N6-(lipoyl)lysine <=> [Dihydrolipoyllysine-residue (2-methylpropanoyl)transferase] S-(2-methylbutanoyl)dihydrolipoyllysine + Thiamin diphosphate (R07604, EC 1.2.4.4). Catalysed by 2-oxoisovalerate dehydrogenase E1 component: PBN93_14620.
* [Dihydrolipoyllysine-residue succinyltransferase] S-glutaryldihydrolipoyllysine => Enzyme N6-(dihydrolipoyl)lysine + Glutaryl-CoA. Glutaryl-CoA + Enzyme N6-(dihydrolipoyl)lysine <=> CoA + [Dihydrolipoyllysine-residue succinyltransferase] S-glutaryldihydrolipoyllysine (R02571, EC 2.3.1.61). Catalysed by 2-oxoglutarate dehydrogenase E2 component (dihydrolipoamide succinyltransferase): PBN93_02455, odhB (PBN93_09015).
* [Dihydrolipoyllysine-residue succinyltransferase] S-succinyldihydrolipoyllysine => Succinyl-CoA + Enzyme N6-(dihydrolipoyl)lysine. Succinyl-CoA + Enzyme N6-(dihydrolipoyl)lysine <=> CoA + [Dihydrolipoyllysine-residue succinyltransferase] S-succinyldihydrolipoyllysine (R02570, EC 2.3.1.61). Catalysed by 2-oxoglutarate dehydrogenase E2 component (dihydrolipoamide succinyltransferase): PBN93_02455, odhB.

## Compounds on the reference map, across all species
CO2; Ammonia; Pyruvate; Acetyl-CoA; 2-Oxoglutarate; Glycine; Thiamin diphosphate; Succinyl-CoA; Tetrahydrofolate; 3-Methyl-2-oxobutanoic acid; 5,10-Methylenetetrahydrofolate; 4-Methyl-2-oxopentanoate; 2-Oxoadipate; Glutaryl-CoA; 2-Methylpropanoyl-CoA; (S)-3-Methyl-2-oxopentanoic acid; [Protein]-S8-aminomethyldihydrolipoyllysine; Octanoyl-CoA; Lipoylprotein; Dihydrolipoate; 3-Methylbutanoyl-CoA; Dihydrolipoylprotein; 2-(alpha-Hydroxyethyl)thiamine diphosphate; 3-Carboxy-1-hydroxypropyl-ThPP; Octanoyl-[acp]; [Dihydrolipoyllysine-residue succinyltransferase] S-glutaryldihydrolipoyllysine; Octanoic acid; Enzyme N6-(lipoyl)lysine; Enzyme N6-(dihydrolipoyl)lysine; 3-Methyl-1-hydroxybutyl-ThPP; [Dihydrolipoyllysine-residue (2-methylpropanoyl)transferase] S-(3-methylbutanoyl)dihydrolipoyllysine; 2-Methyl-1-hydroxypropyl-ThPP; [Dihydrolipoyllysine-residue (2-methylpropanoyl)transferase] S-(2-methylpropanoyl)dihydrolipoyllysine; 2-Methyl-1-hydroxybutyl-ThPP; [Dihydrolipoyllysine-residue (2-methylpropanoyl)transferase] S-(2-methylbutanoyl)dihydrolipoyllysine; (S)-2-Methylbutanoyl-CoA; Lipoyl-AMP; (R)-Lipoate; [Dihydrolipoyllysine-residue succinyltransferase] S-succinyldihydrolipoyllysine; [Dihydrolipoyllysine-residue acetyltransferase] S-acetyldihydrolipoyllysine; [Glycine cleavage system H]-N6-octanoyl-L-lysine; [Lipoyl-carrier protein E2]-N6-octanoyl-L-lysine; Dihydrolipoyl-AMP; 4-Carboxy-1-hydroxybutyryl-ThPP

The pathway described above: Lipoic acid metabolism - Cellulophaga omnivescoria
KEGG pathway comn00785
Class: Metabolism > Metabolism of cofactors and vitamins

## Modules complete in this genome
* Glycine cleavage system (M00621)
* Pyruvate oxidation, pyruvate => acetyl-CoA (M00307)
* Lipoic acid biosynthesis, plants and bacteria, octanoyl-ACP => dihydrolipoyl-E2/H (M00881)

## Related pathways
* Citrate cycle (TCA cycle); Fatty acid biosynthesis; Glycine, serine and threonine metabolism; Valine, leucine and isoleucine degradation; Lysine degradation; Pyruvate metabolism
